Type III secretion system in Denitrificimonas caeni CE14

Genome GCF_027498055.1 (Gammaproteobacteria); 5 of 37 orthologous groups present.

- FlgN, Flagellar biosynthesis/type III secretory pathway chaperone FlgN (COG3418): O6P33_RS11370 (WP_269817893.1, 155 aa)
- MltE, Lytic murein transglycosylase or regulatory protein (may contain LysM/invasin domain), includes type III secretion system proteins IagB/IpgF/YsaH (COG0741): O6P33_RS07205 (WP_269817119.1, 643 aa), O6P33_RS08265 (WP_269817314.1, 523 aa)
- SctN, Flagellar biosynthesis/Type III secretion system ATPase FliI/YscN/InvC/EscN, SctN family (COG1157): O6P33_RS07525 (WP_269817174.1, 452 aa)
- SctQ, Flagellar biosynthesis/Type III secretion system protein FliN/YscQ/SpaO/HrcQ, SctQ family (COG1886): O6P33_RS07940 (WP_269817252.1, 152 aa)
- YlqH, Type III secretion system substrate exporter, FlhB-like (COG2257): O6P33_RS07335 (WP_269817140.1, 112 aa)
Not found in this genome: LcrH (COG6021), LcrQ (COG6030), SctA (COG6009), SctB (COG6010), SctD (COG6011), SctE (COG5613), SctF (COG6012), SctG (COG3126), SctI (COG6013), SctJ (COG4669), SctK (COG6014), SctL (COG1317), SctO (COG6015), SctP (COG6016), SctR (COG4790), SctS (COG4794), SctT (COG4791), SctU (COG4792), SctV (COG4789), SctW (COG6017), SycN (COG6023), TyeA (COG6024), YopE (COG6025), YopH (COG5599), YopM (COG4886), YopP (COG6026), YopR (COG6028), YopT (COG6029), YscB (COG6020), YscE (COG6019), YscG (COG6018), YscX (COG6022)
